Pathway: Fatty acid elongation - Xiphophorus hellerii (green swordtail)
KEGG pathway xhe00062
Organism: Xiphophorus hellerii (green swordtail) (Eukaryotes > Animals > Fishes > other Teleostei)
Derived from the reference map by orthology, which does not show that the pathway is active here.
Class: Metabolism > Lipid metabolism

Fatty acid elongation in mitochondria (module M00085, complete in this genome)
(1) Acyl-CoA + Acetyl-CoA => 3-Oxoacyl-CoA. Acyl-CoA + Acetyl-CoA <=> CoA + 3-Oxoacyl-CoA (R00391, EC 2.3.1.16). Catalysed by acetyl-CoA acyltransferase 2: acaa2 (116729793); acetyl-CoA acyltransferase: hadhb (116734222).
(2) 3-Oxoacyl-CoA <=> (3S)-3-Hydroxyacyl-CoA. (3S)-3-Hydroxyacyl-CoA + NAD+ <=> 3-Oxoacyl-CoA + NADH + H+ (R01778, EC 1.1.1.211, 1.1.1.35). Catalysed by 3-hydroxyacyl-CoA dehydrogenase: hadh (116720694); enoyl-CoA hydratase / long-chain 3-hydroxyacyl-CoA dehydrogenase: hadhab (116708744).
(3) (3S)-3-Hydroxyacyl-CoA <=> trans-2,3-Dehydroacyl-CoA. (3S)-3-Hydroxyacyl-CoA <=> trans-2,3-Dehydroacyl-CoA + H2O (R02685, EC 4.2.1.17). Catalysed by enoyl-CoA hydratase: echs1 (116713694); enoyl-CoA hydratase / long-chain 3-hydroxyacyl-CoA dehydrogenase: hadhab.
(4) trans-2,3-Dehydroacyl-CoA => Acyl-CoA. Acyl-CoA + NADP+ <=> trans-2,3-Dehydroacyl-CoA + NADPH + H+ (R07162, EC 1.3.1.38). Catalysed by mitochondrial enoyl-[acyl-carrier protein] reductase / trans-2-enoyl-CoA reductase: mecr (116717333).
(5) From the substrate of step 1: Butanoyl-CoA + Acetyl-CoA => 3-Oxohexanoyl-CoA. Acetyl-CoA + Butanoyl-CoA <=> CoA + 3-Oxohexanoyl-CoA (R01177, EC 2.3.1.16). Catalysed by acetyl-CoA acyltransferase 2: acaa2; acetyl-CoA acyltransferase: hadhb.
(6) 3-Oxohexanoyl-CoA <=> (S)-Hydroxyhexanoyl-CoA. (S)-Hydroxyhexanoyl-CoA + NAD+ <=> 3-Oxohexanoyl-CoA + NADH + H+ (R04748, EC 1.1.1.211, 1.1.1.35). Catalysed by 3-hydroxyacyl-CoA dehydrogenase: hadh; enoyl-CoA hydratase / long-chain 3-hydroxyacyl-CoA dehydrogenase: hadhab.
(7) (S)-Hydroxyhexanoyl-CoA <=> trans-Hex-2-enoyl-CoA. (S)-Hydroxyhexanoyl-CoA <=> trans-Hex-2-enoyl-CoA + H2O (R04749, EC 4.2.1.17). Catalysed by enoyl-CoA hydratase: echs1; enoyl-CoA hydratase / long-chain 3-hydroxyacyl-CoA dehydrogenase: hadhab.
(8) trans-Hex-2-enoyl-CoA => Hexanoyl-CoA. trans-Hex-2-enoyl-CoA + NADPH + H+ <=> Hexanoyl-CoA + NADP+ (R06985, EC 1.3.1.38). Catalysed by mitochondrial enoyl-[acyl-carrier protein] reductase / trans-2-enoyl-CoA reductase: mecr.
(9) Hexanoyl-CoA + Acetyl-CoA => 3-Oxooctanoyl-CoA. Hexanoyl-CoA + Acetyl-CoA <=> CoA + 3-Oxooctanoyl-CoA (R04747, EC 2.3.1.16). Catalysed by acetyl-CoA acyltransferase 2: acaa2; acetyl-CoA acyltransferase: hadhb.
(10) 3-Oxooctanoyl-CoA <=> (S)-3-Hydroxyoctanoyl-CoA. (S)-3-Hydroxyoctanoyl-CoA + NAD+ <=> 3-Oxooctanoyl-CoA + NADH + H+ (R04745, EC 1.1.1.211, 1.1.1.35). Catalysed by 3-hydroxyacyl-CoA dehydrogenase: hadh; enoyl-CoA hydratase / long-chain 3-hydroxyacyl-CoA dehydrogenase: hadhab.
(11) (S)-3-Hydroxyoctanoyl-CoA <=> trans-Oct-2-enoyl-CoA. (S)-3-Hydroxyoctanoyl-CoA <=> trans-Oct-2-enoyl-CoA + H2O (R04746, EC 4.2.1.17). Catalysed by enoyl-CoA hydratase: echs1; enoyl-CoA hydratase / long-chain 3-hydroxyacyl-CoA dehydrogenase: hadhab.
(12) trans-Oct-2-enoyl-CoA => Octanoyl-CoA. Octanoyl-CoA + NADP+ <=> trans-Oct-2-enoyl-CoA + NADPH + H+ (R03776, EC 1.3.1.38). Catalysed by mitochondrial enoyl-[acyl-carrier protein] reductase / trans-2-enoyl-CoA reductase: mecr.
(13) Octanoyl-CoA + Acetyl-CoA => 3-Oxodecanoyl-CoA. Octanoyl-CoA + Acetyl-CoA <=> CoA + 3-Oxodecanoyl-CoA (R03778, EC 2.3.1.16). Catalysed by acetyl-CoA acyltransferase 2: acaa2; acetyl-CoA acyltransferase: hadhb.
(14) 3-Oxodecanoyl-CoA <=> (S)-Hydroxydecanoyl-CoA. (S)-Hydroxydecanoyl-CoA + NAD+ <=> 3-Oxodecanoyl-CoA + NADH + H+ (R04743, EC 1.1.1.211, 1.1.1.35). Catalysed by 3-hydroxyacyl-CoA dehydrogenase: hadh; enoyl-CoA hydratase / long-chain 3-hydroxyacyl-CoA dehydrogenase: hadhab.
(15) (S)-Hydroxydecanoyl-CoA <=> trans-Dec-2-enoyl-CoA. (S)-Hydroxydecanoyl-CoA <=> trans-Dec-2-enoyl-CoA + H2O (R04744, EC 4.2.1.17). Catalysed by enoyl-CoA hydratase: echs1; enoyl-CoA hydratase / long-chain 3-hydroxyacyl-CoA dehydrogenase: hadhab.
(16) trans-Dec-2-enoyl-CoA => Decanoyl-CoA. Decanoyl-CoA + NADP+ <=> trans-Dec-2-enoyl-CoA + NADPH + H+ (R04753, EC 1.3.1.38). Catalysed by mitochondrial enoyl-[acyl-carrier protein] reductase / trans-2-enoyl-CoA reductase: mecr.
(17) Decanoyl-CoA + Acetyl-CoA => 3-Oxododecanoyl-CoA. Decanoyl-CoA + Acetyl-CoA <=> CoA + 3-Oxododecanoyl-CoA (R04742, EC 2.3.1.16). Catalysed by acetyl-CoA acyltransferase 2: acaa2; acetyl-CoA acyltransferase: hadhb.
(18) 3-Oxododecanoyl-CoA <=> (S)-3-Hydroxydodecanoyl-CoA. (S)-3-Hydroxydodecanoyl-CoA + NAD+ <=> 3-Oxododecanoyl-CoA + NADH + H+ (R04741, EC 1.1.1.211, 1.1.1.35). Catalysed by 3-hydroxyacyl-CoA dehydrogenase: hadh; enoyl-CoA hydratase / long-chain 3-hydroxyacyl-CoA dehydrogenase: hadhab.
(19) (S)-3-Hydroxydodecanoyl-CoA <=> 2-trans-Dodecenoyl-CoA. (S)-3-Hydroxydodecanoyl-CoA <=> 2-trans-Dodecenoyl-CoA + H2O (R04170, EC 4.2.1.17). Catalysed by enoyl-CoA hydratase: echs1; enoyl-CoA hydratase / long-chain 3-hydroxyacyl-CoA dehydrogenase: hadhab.
(20) 2-trans-Dodecenoyl-CoA => Lauroyl-CoA. Lauroyl-CoA + NADP+ <=> 2-trans-Dodecenoyl-CoA + NADPH + H+ (R03856, EC 1.3.1.38). Catalysed by mitochondrial enoyl-[acyl-carrier protein] reductase / trans-2-enoyl-CoA reductase: mecr.
(21) Lauroyl-CoA + Acetyl-CoA => 3-Oxotetradecanoyl-CoA. Lauroyl-CoA + Acetyl-CoA <=> CoA + 3-Oxotetradecanoyl-CoA (R03858, EC 2.3.1.16). Catalysed by acetyl-CoA acyltransferase 2: acaa2; acetyl-CoA acyltransferase: hadhb.
(22) 3-Oxotetradecanoyl-CoA <=> (S)-3-Hydroxytetradecanoyl-CoA. (S)-3-Hydroxytetradecanoyl-CoA + NAD+ <=> 3-Oxotetradecanoyl-CoA + NADH (R04739, EC 1.1.1.211, 1.1.1.35). Catalysed by 3-hydroxyacyl-CoA dehydrogenase: hadh; enoyl-CoA hydratase / long-chain 3-hydroxyacyl-CoA dehydrogenase: hadhab.
(23) (S)-3-Hydroxytetradecanoyl-CoA <=> trans-Tetradec-2-enoyl-CoA. (S)-3-Hydroxytetradecanoyl-CoA <=> trans-Tetradec-2-enoyl-CoA + H2O (R04740, EC 4.2.1.17). Catalysed by enoyl-CoA hydratase: echs1; enoyl-CoA hydratase / long-chain 3-hydroxyacyl-CoA dehydrogenase: hadhab.
(24) trans-Tetradec-2-enoyl-CoA => Tetradecanoyl-CoA. Tetradecanoyl-CoA + NADP+ <=> trans-Tetradec-2-enoyl-CoA + NADPH + H+ (R03989, EC 1.3.1.38). Catalysed by mitochondrial enoyl-[acyl-carrier protein] reductase / trans-2-enoyl-CoA reductase: mecr.
(25) Tetradecanoyl-CoA + Acetyl-CoA => 3-Oxopalmitoyl-CoA. Tetradecanoyl-CoA + Acetyl-CoA <=> CoA + 3-Oxopalmitoyl-CoA (R03991, EC 2.3.1.16). Catalysed by acetyl-CoA acyltransferase 2: acaa2; acetyl-CoA acyltransferase: hadhb.
(26) 3-Oxopalmitoyl-CoA <=> (S)-3-Hydroxyhexadecanoyl-CoA. (S)-3-Hydroxyhexadecanoyl-CoA + NAD+ <=> 3-Oxopalmitoyl-CoA + NADH + H+ (R04737, EC 1.1.1.211, 1.1.1.35). Catalysed by 3-hydroxyacyl-CoA dehydrogenase: hadh; enoyl-CoA hydratase / long-chain 3-hydroxyacyl-CoA dehydrogenase: hadhab.
(27) (S)-3-Hydroxyhexadecanoyl-CoA <=> trans-Hexadec-2-enoyl-CoA. (S)-3-Hydroxyhexadecanoyl-CoA <=> trans-Hexadec-2-enoyl-CoA + H2O (R04738, EC 4.2.1.17). Catalysed by enoyl-CoA hydratase: echs1; enoyl-CoA hydratase / long-chain 3-hydroxyacyl-CoA dehydrogenase: hadhab.
(28) trans-Hexadec-2-enoyl-CoA => Palmitoyl-CoA. Palmitoyl-CoA + NADP+ <=> trans-Hexadec-2-enoyl-CoA + NADPH + H+ (R01278, EC 1.3.1.38). Catalysed by mitochondrial enoyl-[acyl-carrier protein] reductase / trans-2-enoyl-CoA reductase: mecr.

Further reactions
Palmitoyl-CoA => Hexadecanoic acid. Palmitoyl-CoA + H2O <=> CoA + Hexadecanoic acid (R01274, EC 3.1.2.2, 3.1.2.22). Catalysed by acyl-coenzyme A thioesterase 1/2/4: 116721716, 116721719; palmitoyl-protein thioesterase: 116717417, ppt1 (116730764), ppt2b (116731540); acyl-coenzyme A thioesterase 7: acot7 (116725419).
Malonyl-CoA + Very-long-chain acyl-CoA => Very-long-chain 3-oxoacyl-CoA. Very-long-chain acyl-CoA + Malonyl-CoA <=> Very-long-chain 3-oxoacyl-CoA + CO2 + CoA (R10825, EC 2.3.1.199). Catalysed by elongation of very long chain fatty acids protein 6: 116727013; elongation of very long chain fatty acids protein 5: elovl5 (116713019); elongation of very long chain fatty acids protein 4: elovl8a (116721893), elovl8b (116725152); elongation of very long chain fatty acids protein 7: elovl7a (116729309).
Very-long-chain 3-oxoacyl-CoA => Very-long-chain (3R)-3-hydroxyacyl-CoA. Very-long-chain (3R)-3-hydroxyacyl-CoA + NADP+ <=> Very-long-chain 3-oxoacyl-CoA + NADPH + H+ (R10826, EC 1.1.1.330). Catalysed by 17beta-estradiol 17-dehydrogenase / very-long-chain 3-oxoacyl-CoA reductase: hsd17b12b (116718303), 116728620, 116728823, hsd17b12a (116736790).
Very-long-chain (3R)-3-hydroxyacyl-CoA => Very-long-chain trans-2,3-dehydroacyl-CoA. Very-long-chain (3R)-3-hydroxyacyl-CoA <=> Very-long-chain trans-2,3-dehydroacyl-CoA + H2O (R10827, EC 4.2.1.134). Catalysed by very-long-chain (3R)-3-hydroxyacyl-CoA dehydratase: hacd1 (116711716), 116719063, hacd2 (116722847), hacd4 (116732786), hacd3 (116734006).
Long-chain acyl-CoA => Long-chain fatty acid. Long-chain acyl-CoA + H2O <=> Long-chain fatty acid + CoA (R09450, EC 3.1.2.2). Catalysed by acyl-coenzyme A thioesterase 1/2/4: 116721716, 116721719; acyl-coenzyme A thioesterase THEM4: them4 (116717066); acyl-coenzyme A thioesterase 7: acot7; acyl-coenzyme A thioesterase MBLAC2: mblac2 (116730073).

Modules complete in this genome
Fatty acid elongation in mitochondria (M00085)
